Pentose phosphate pathway in Lawsonella clevelandensis X1698

Genome GCF_001281505.1 (Actinomycetota); 4 of 8 orthologous groups present.

- Rpe, Ribulose-5-phosphate 3-epimerase (COG0036; EC 5.1.3.1): AL705_RS00350 (WP_053961319.1, 219 aa)
  D-ribulose 5-phosphate = D-xylulose 5-phosphate
- RpiB, Ribose 5-phosphate isomerase B (COG0698; EC 5.3.1.6): AL705_RS07010 (WP_053962404.1, 160 aa)
  aldehydo-D-ribose 5-phosphate = D-ribulose 5-phosphate
- TktA, Transketolase (COG0021; EC 2.2.1.1): AL705_RS00280 (WP_053961308.1, 697 aa)
  D-sedoheptulose 7-phosphate + D-glyceraldehyde 3-phosphate = aldehydo-D-ribose 5-phosphate + D-xylulose 5-phosphate
- TalB, Transaldolase (COG0176; EC 2.2.1.2): AL705_RS00285 (WP_053961309.1, 370 aa)
  D-sedoheptulose 7-phosphate + D-glyceraldehyde 3-phosphate = D-erythrose 4-phosphate + beta-D-fructose 6-phosphate
Not found in this genome: Zwf (COG0364), Pgl (COG0363), Gnd (COG0362), RpiA (COG0120)
